Carotenoid biosynthesis in Flavobacterium frigidarium
Subsystem of Flavobacterium_frigidarium_A8_bc54_testmultiplegenomes (TheMEMOLab/SalmonMicrobialGenomeAtlas_SMGA), a genome-scale metabolic model of Flavobacterium frigidarium. It holds 4 reactions and 4 genes.
The model file names no subsystems; reactions are grouped by the subsystem or pathway that their identifiers have in BiGG, VMH, KEGG or MetaCyc, so a group may be only a fragment of its pathway.

reaction | equation | compartment | EC | gene rule | PMID
R_rxn01489: Geranylgeranyl diphosphate geranylgeranyl diphosphate geranylgeranyltransferase | 2 Geranylgeranyl diphosphate → H+ + Diphosphate + pphtd | cytosol | 2.5.1.32, 2.5.1.99 | Flavobacterium_frigidarium_A8_bc54__testmultiplegenomes.RAST.CDS.2016 | -
R_rxn02945: prephytoene diphosphate geranylgeranyl diphosphate geranylgeranyltransferase | pphtd → H+ + Diphosphate + 15phytn | cytosol | 2.5.1.32 | Flavobacterium_frigidarium_A8_bc54__testmultiplegenomes.RAST.CDS.2016 | -
R_rxn05031: prephytoene diphosphate geranylgeranyl diphosphate geranylgeranyltransferase | pphtd → H+ + Diphosphate + phytn | cytosol | 2.5.1.32 | Flavobacterium_frigidarium_A8_bc54__testmultiplegenomes.RAST.CDS.2016 | -
R_rxn03646: carotenoid beta end group lyase decyclizing | lcpn ⇌ gcrtn | cytosol | 5.5.1.19 | Flavobacterium_frigidarium_A8_bc54__testmultiplegenomes.RAST.CDS.1056 or Flavobacterium_frigidarium_A8_bc54__testmultiplegenomes.RAST.CDS.1055 or Flavobacterium_frigidarium_A8_bc54__testmultiplegenomes.RAST.CDS.1057 | -

Genes: Flavobacterium_frigidarium_A8_bc54__testmultiplegenomes.RAST.CDS.2016, Flavobacterium_frigidarium_A8_bc54__testmultiplegenomes.RAST.CDS.1056, Flavobacterium_frigidarium_A8_bc54__testmultiplegenomes.RAST.CDS.1055, Flavobacterium_frigidarium_A8_bc54__testmultiplegenomes.RAST.CDS.1057